7-cyano-7-deazaguanine biosynthesis in Simiduia agarivorans SA1 = DSM 21679

Class: Purine metabolism. Proteins placed by automatic annotation (unreviewed entries).

Member: 6-carboxytetrahydropterin synthase (EC 4.1.2.50). Genes: M5M_00050 (K4KEB8), M5M_01823 (R9S518)
  7,8-dihydroneopterin 3'-triphosphate + H2O = 6-carboxy-5,6,7,8-tetrahydropterin + triphosphate + acetaldehyde + 2 H(+) [RHEA:27966]
Member: 7-carboxy-7-deazaguanine synthase (EC 4.3.99.3). Genes: queE (M5M_19140, K4KP46)
  6-carboxy-5,6,7,8-tetrahydropterin + H(+) = 7-carboxy-7-carbaguanine + NH4(+) [RHEA:27974]
Member: 7-cyano-7-deazaguanine synthase (EC 6.3.4.20). Genes: queC (M5M_19150, K4KPI9)
  7-carboxy-7-carbaguanine + NH4(+) + 2 ATP = 7-cyano-7-carbaguanine + 2 AMP + 2 diphosphate + 2 H(+) [RHEA:27982]
